AGORA2 Selenomonas sp F0473: Ubiquinone and other terpenoid-quinone biosynthesis
Organism: Selenomonas sp F0473
13 reactions.

reaction | equation | compartment | EC | gene rule | PMID
CHRPL: Chorismate pyruvate lyase | chorismate -> 4-hydroxybenzoate + Pyruvate | cytosol | 4.1.3.40 | - | -
HBZOPT: Hydroxybenzoate octaprenyltransferase | 4-hydroxybenzoate + all-trans-Octaprenyl diphosphate -> 3-Octaprenyl-4-hydroxybenzoate + Diphosphate | cytosol | 2.5.1.39 | - | -
OPHBDC: Octaprenyl-hydroxybenzoate decarboxylase | 3-Octaprenyl-4-hydroxybenzoate + proton -> 2-Octaprenylphenol + Carbon dioxide | cytosol | 4.1.1.- | - | -
OPHHX3: 2-Octaprenylphenol hydroxylase (anaerobic) | 2-Octaprenylphenol + 2 ATP + 3 Water + Nicotinamide adenine dinucleotide -> 2-Octaprenyl-6-hydroxyphenol + 2 ADP + 3 proton + Nicotinamide adenine dinucleotide - reduced + 2 hydrogenphosphate | cytosol | - | - | -
OHPHM: 2-octaprenyl-6-hydroxyphenol methylase | 2-Octaprenyl-6-hydroxyphenol + S-Adenosyl-L-methionine -> 2-Octaprenyl-6-methoxyphenol + S-Adenosyl-L-homocysteine + proton | cytosol | 2.1.1.222, 2.1.1.64 | - | -
OMPHHX3: 2-octaprenyl-6-methoxyphenol hydroxylase (anaerobic) | 2-Octaprenyl-6-methoxyphenol + 2 ATP + 3 Water + Nicotinamide adenine dinucleotide -> 2-Octaprenyl-6-methoxy-1,4-benzoquinol + 2 ADP + 3 proton + Nicotinamide adenine dinucleotide - reduced + 2 hydrogenphosphate | cytosol | 1.14.13.- | - | -
OMBZLM: 2-Octaprenyl-6-methoxy-benzoquinol methylase | 2-Octaprenyl-6-methoxy-1,4-benzoquinol + S-Adenosyl-L-methionine -> 2-Octaprenyl-3-methyl-6-methoxy- 1,4-benzoquinol + S-Adenosyl-L-homocysteine + proton | cytosol | 2.1.1.201 | - | -
OMMBLHX3: 2-Octaprenyl-3-methyl-6-methoxy-1,4-benzoquinol hydroxylase (anaerobic) | 2-Octaprenyl-3-methyl-6-methoxy- 1,4-benzoquinol + 2 ATP + 3 Water + Nicotinamide adenine dinucleotide -> 2-Octaprenyl-3-methyl-5-hydroxy-6-methoxy-1,4-benzoquinol + 2 ADP + 3 proton + Nicotinamide adenine dinucleotide - reduced + 2 hydrogenphosphate | cytosol | 1.14.13.- | - | -
DMQMT: 3-Dimethylubiquinonol 3-methyltransferase | 2-Octaprenyl-3-methyl-5-hydroxy-6-methoxy-1,4-benzoquinol + S-Adenosyl-L-methionine -> S-Adenosyl-L-homocysteine + proton + Ubiquinol-8 | cytosol | 2.1.1.64 | - | -
AMMQT7rev: S-adenosylmethione:2-demthylmenaquinone methyltransferase (menaquinone 7), reversed | S-Adenosyl-L-homocysteine + proton + Menaquinone 7 -> 2-Demethylmenaquinone 7 + S-Adenosyl-L-methionine | cytosol | 2.1.1.163 | - | -
DHNAOT7: 1,4-dihydroxy-2-naphthoate polyprenyltransferase | 2-Demethylmenaquinone 7 + Carbon dioxide + Nicotinamide adenine dinucleotide - reduced + Diphosphate -> 1,4-Dihydroxy-2-naphthoate + all-trans-Heptaprenyl diphosphate + Nicotinamide adenine dinucleotide | cytosol | 2.5.1.74 | - | -
DHNAOT4: 1,4-dihydroxy-2-naphthoate octaprenyltransferase | 1,4-Dihydroxy-2-naphthoate + proton + all-trans-Octaprenyl diphosphate -> 2-Demethylmenaquinol 8 + Carbon dioxide + Diphosphate | cytosol | 2.5.1.74 | - | -
AMMQLT8: S-adenosylmethione:2-demthylmenaquinole methyltransferase (menaquinone 8) | 2-Demethylmenaquinol 8 + S-Adenosyl-L-methionine -> S-Adenosyl-L-homocysteine + proton + Menaquinol 8 | cytosol | 2.1.1.163 | - | -